Organism: Oryza brachyantha
Source: MapMan bin assignment (PLAZA 5.0)

Genes assigned to this bin (2):
- LOC102714103 (protein transport protein SEC16B homolog)
- LOC102701327 (protein transport protein SEC16A homolog)

MapMan bin: Vesicle trafficking > ER export trafficking > Coat protein II (COPII) coatomer machinery > coat protein recruiting > Sar1-GTPase-regulating protein (Sec16)
Identifier: 22.1.1.2.3
Parent bin: Vesicle trafficking > ER export trafficking > Coat protein II (COPII) coatomer machinery > coat protein recruiting
